Tetrahydrofolate interconversion in Cryobacterium suzukii

Class: One-carbon metabolism. Proteins placed by automatic annotation (unreviewed entries).

Member: glycine hydroxymethyltransferase (EC 2.1.2.1). Genes: glyA (E3T39_12375, A0A4R9AEG4)
  (6R)-5,10-methylene-5,6,7,8-tetrahydrofolate + glycine + H2O = (6S)-5,6,7,8-tetrahydrofolate + L-serine [RHEA:15481]
Member: methylenetetrahydrofolate reductase (NADH) (EC 1.5.1.54); methylenetetrahydrofolate reductase [NAD(P)H] (EC 1.5.1.20). Genes: E3T39_09955 (A0A4R9AF04)
  (6S)-5-methyl-5,6,7,8-tetrahydrofolate + NAD(+) = (6R)-5,10-methylene-5,6,7,8-tetrahydrofolate + NADH + H(+) [RHEA:19821]
Member: methylenetetrahydrofolate dehydrogenase (NADP(+)) (EC 1.5.1.5); methenyltetrahydrofolate cyclohydrolase (EC 3.5.4.9). Genes: folD (E3T39_12370, A0A4R9AEU8)
  (6R)-5,10-methylene-5,6,7,8-tetrahydrofolate + NADP(+) = (6R)-5,10-methenyltetrahydrofolate + NADPH [RHEA:22812]
  (6R)-5,10-methenyltetrahydrofolate + H2O = (6R)-10-formyltetrahydrofolate + H(+) [RHEA:23700]
